Type IVB secretion/DNA transfer system in Thiocapsa bogorovii BBS

Genome GCF_021228795.1 (Gammaproteobacteria); 1 of 7 orthologous groups present.

- DotG, Type IVB secretion/DNA transfer system protein DotG/IcmE, contains pentapeptide repeats (COG1357): LT988_RS21950 (WP_232407618.1, 284 aa)
Not found in this genome: DotC (COG6034), DotD (COG6035), DotE (COG6036), DotF (COG6037), DotH (COG6038), DotN (COG6039)
